Organism: Polymorphobacter multimanifer. Proteins placed by automatic annotation (unreviewed entries).

Sub-pathway: isopentenyl diphosphate from 1-deoxy-D-xylulose 5-phosphate
Step 1 of 6: 1-deoxy-D-xylulose-5-phosphate reductoisomerase (EC 1.1.1.267). Genes: dxr (FHS79_000046, A0A841L7Q9)
  2-C-methyl-D-erythritol 4-phosphate + NADP(+) = 1-deoxy-D-xylulose 5-phosphate + NADPH + H(+) [RHEA:13717]
Step 3 of 6: 4-(cytidine 5'-diphospho)-2-C-methyl-D-erythritol kinase (EC 2.7.1.148). Genes: ispE (FHS79_000158, A0A841L011)
  4-CDP-2-C-methyl-D-erythritol + ATP = 4-CDP-2-C-methyl-D-erythritol 2-phosphate + ADP + H(+) [RHEA:18437]
Step 4 of 6: 2-C-methyl-D-erythritol 2,4-cyclodiphosphate synthase (EC 4.6.1.12); 2-C-methyl-D-erythritol 4-phosphate cytidylyltransferase (EC 2.7.7.60). Genes: ispDF (FHS79_000198, A0A841L050)
  4-CDP-2-C-methyl-D-erythritol 2-phosphate = 2-C-methyl-D-erythritol 2,4-cyclic diphosphate + CMP [RHEA:23864]
  2-C-methyl-D-erythritol 4-phosphate + CTP + H(+) = 4-CDP-2-C-methyl-D-erythritol + diphosphate [RHEA:13429]
Step 5 of 6: (E)-4-hydroxy-3-methylbut-2-enyl-diphosphate synthase (flavodoxin) (EC 1.17.7.3). Genes: ispG (FHS79_003368, A0A841L949)
  (2E)-4-hydroxy-3-methylbut-2-enyl diphosphate + oxidized [flavodoxin] + H2O + 2 H(+) = 2-C-methyl-D-erythritol 2,4-cyclic diphosphate + reduced [flavodoxin] [RHEA:43604]
Step 6 of 6: 4-hydroxy-3-methylbut-2-enyl diphosphate reductase (EC 1.17.7.4). Genes: ispH (FHS79_002313, A0A841LGM8)
  isopentenyl diphosphate + 2 oxidized [2Fe-2S]-[ferredoxin] + H2O = (2E)-4-hydroxy-3-methylbut-2-enyl diphosphate + 2 reduced [2Fe-2S]-[ferredoxin] + 2 H(+) [RHEA:24488]
  dimethylallyl diphosphate + 2 oxidized [2Fe-2S]-[ferredoxin] + H2O = (2E)-4-hydroxy-3-methylbut-2-enyl diphosphate + 2 reduced [2Fe-2S]-[ferredoxin] + 2 H(+) [RHEA:24825]

Pathway: isopentenyl diphosphate biosynthesis via DXP pathway (isoprenoid biosynthesis) in Polymorphobacter multimanifer.
